Carbohydrate-active enzymes of one genome, by CAZy family (locus or protein name [GenBank protein]).
Glycoside Hydrolases (GH) in 156 proteins; GlycosylTransferases (GT) in 124 proteins; Polysaccharide Lyases (PL) in 5 proteins; Carbohydrate Esterases (CE) in 21 proteins; Carbohydrate-Binding Modules (CBM) in 34 proteins

GH1
  Slin_4161 [ADB40148.1]
  Slin_5261 [ADB41232.1]
  Slin_1895 [ADB37940.1]
  Slin_5470 [ADB41436.1]
  Slin_0222 [ADB36287.1]
GH2
  Slin_2419 [ADB38439.1]
  Slin_4039 [ADB40029.1]
  Slin_2927 [ADB38940.1]
  Slin_6190 [ADB42149.1]
  Slin_1719 [ADB37765.1]
GH2+CBMnc
  Slin_0624 [ADB36688.1]
GH3
  Slin_2687 [ADB38703.1]
  Slin_5392 [ADB41359.1]
  Slin_1258 [ADB37308.1]
  Slin_4196 [ADB40181.1]
GH5
  Slin_3082 [ADB39093.1]
  Slin_3338 [ADB39348.1]
GH8
  Slin_1409 [ADB37459.1]
GH9
  Slin_5052 [ADB41027.1]
GH9+CEnc
  Slin_4520 [ADB40500.1]
GH10
  Slin_1404 [ADB37454.1]
  Slin_0351 [ADB36415.1]
  Slin_6407 [ADB42365.1]
GH10+GH10
  Slin_2106 [ADB38141.1]
GH13
  Slin_2884 [ADB38897.1]
  Slin_2541 [ADB38559.1]
  Slin_3112 [ADB39123.1]
  Slin_3114 [ADB39125.1]
  Slin_2883 [ADB38896.1]
  Slin_3625 [ADB39632.1]
  Slin_4658 [ADB40636.1]
  Slin_0347 [ADB36411.1]
  Slin_4791 [ADB40769.1]
GH13+GH77
  Slin_5282 [ADB41251.1]
GH16
  Slin_6434 [ADB42391.1]
  Slin_1342 [ADB37392.1]
  Slin_0144 [ADB36214.1]
  Slin_6178 [ADB42137.1]
GH18
  Slin_2268 [ADB38289.1]
  Slin_3356 [ADB39366.1]
GH20
  Slin_4336 [ADB40318.1]
  Slin_6586 [ADB42543.1]
  Slin_2031 [ADB38076.1]
  Slin_3893 [ADB39883.1]
  Slin_0607 [ADB36671.1]
  Slin_6221 [ADB42180.1]
  Slin_3975 [ADB39965.1]
  Slin_1285 [ADB37335.1]
GH23
  Slin_0032 [ADB36106.1]
  Slin_1814 [ADB37859.1]
  Slin_0033 [ADB36107.1]
  Slin_0034 [ADB36108.1]
GH23+CBM50+CBM50
  Slin_4500 [ADB40480.1]
GH23+CBM50+CBM50+CBM50
  Slin_0474 [ADB36538.1]
GH25
  Slin_0703 [ADB36766.1]
GH26
  Slin_3032 [ADB39043.1]
GH28
  Slin_1253 [ADB37303.1]
  Slin_4784 [ADB40762.1]
  Slin_5374 [ADB41342.1]
  Slin_6953 [ADB42897.1]
GH29
  α-L-fucosidase (SlFuc29; Slin_1127) [ADB37178.1]
  Slin_3894 [ADB39884.1]
  Slin_2796 [ADB38811.1]
  Slin_1415 [ADB37465.1]
  Slin_0308 [ADB36372.1]
GH30
  Slin_2880 [ADB38893.1]
  Slin_2261 [ADB38282.1]
GH31
  Slin_3567 [ADB39574.1]
GH32
  Slin_3182 [ADB39193.1]
GH33
  Slin_2629 [ADB38646.1]
  Slin_1808 [ADB37853.1]
GH36
  Slin_1907 [ADB37952.1]
GH37
  Slin_5014 [ADB40991.1]
  Slin_6048 [ADB42010.1]
GH39
  Slin_1416 [ADB37466.1]
  xylan 1,4-β-xylosidase (SlXyn39; Slin_3934) [ADB39924.1]
GH42
  Slin_2631 [ADB38648.1]
GH43
  Slin_4540 [ADB40520.1]
  Slin_3081 [ADB39092.1]
  Slin_2329 [ADB38350.1]
  Slin_6081 [ADB42043.1]
  Slin_6431 [ADB42388.1]
  Slin_2639 [ADB38655.1]
  Slin_3393 [ADB39401.1]
  Slin_0353 [ADB36417.1]
  Slin_2384 [ADB38404.1]
  Slin_0536 [ADB36600.1]
GH43+CBM91
  Slin_4788 [ADB40766.1]
  Slin_1423 [ADB37473.1]
  Slin_1420 [ADB37470.1]
  Slin_3360 [ADB39369.1]
GH43+CBM91+CBM6
  Slin_2108 [ADB38143.1]
GH44
  Slin_4317 [ADB40299.1]
GH51
  Slin_1237 [ADB37287.1]
GH53
  Slin_6460 [ADB42417.1]
GH65
  Slin_1747 [ADB37792.1]
GH67
  Slin_6197 [ADB42156.1]
GH77
  Slin_5124 [ADB41096.1]
GH78
  Slin_6430 [ADB42387.1]
  Slin_1249 [ADB37299.1]
  Slin_3580 [ADB39587.1]
GH88
  Slin_2836 [ADB38850.1]
  Slin_0551 [ADB36615.1]
  Slin_1019 [ADB37070.1]
GH92
  Slin_2353 [ADB38374.1]
  Slin_3892 [ADB39882.1]
  Slin_5005 [ADB40982.1]
  Slin_5524 [ADB41490.1]
GH95
  Slin_1484 [ADB37534.1]
  Slin_1878 [ADB37923.1]
  Slin_5006 [ADB40983.1]
GH97
  Slin_1419 [ADB37469.1]
  Slin_0058 [ADB36131.1]
  Slin_5726 [ADB41691.1]
  Slin_2469 [ADB38488.1]
GH105
  Slin_0456 [ADB36520.1]
  Slin_1806 [ADB37851.1]
  Slin_1024 [ADB37075.1]
GH106
  Slin_0358 [ADB36422.1]
  Slin_1224 [ADB37274.1]
  Slin_1257 [ADB37307.1]
GH109
  Slin_1003 [ADB37054.1]
  Slin_0605 [ADB36669.1]
  α-N-acetylgalactosaminidase (α-NAGA; SlNAGA; Slin_6637) [ADB42594.1]
GH115
  Slin_1718 [ADB37764.1]
GH116
  Slin_6449 [ADB42406.1]
GH117
  Slin_2414 [YP_003387233]
  Slin_2414 [ADB38434.1]
GH125
  Slin_4029 [ADB40019.1]
GH127
  Slin_4720 [ADB40698.1]
GH130
  Slin_0768 [ADB36831.1]
  Slin_3919 [ADB39909.1]
  Slin_1163 [ADB37214.1]
GH133
  Slin_2522 [YP_003387339]
GH140
  Slin_6336 [ADB42295.1]
GH144
  Slin_6055 [ADB42017.1]
GH146
  Slin_1422 [ADB37472.1]
GH154
  Slin_1470 [ADB37520.1]
GH171
  Slin_0923 [ADB36975.1]
  Slin_0459 [ADB36523.1]
GH177
  Slin_5067 [ADB41042.1]
GHnc
  Slin_1861 [ADB37906.1]
  Slin_2302 [ADB38323.1]
  Slin_2521 [ADB38539.1]
  Slin_0679 [YP_003385541]
  Slin_0682 [YP_003385544]
GT1
  Slin_5685 [ADB41650.1]
  Slin_3970 [ADB39960.1]
  Slin_0775 [ADB36838.1]
GT2
  Slin_3853 [ADB39843.1]
  Slin_4274 [ADB40258.1]
  Slin_3110 [ADB39121.1]
  Slin_2583 [ADB38601.1]
  Slin_2546 [ADB38564.1]
  Slin_0212 [ADB36277.1]
  Slin_5047 [ADB41022.1]
  Slin_0891 [ADB36945.1]
  Slin_2461 [ADB38480.1]
  Slin_5383 [ADB41350.1]
  Slin_3861 [ADB39851.1]
  Slin_0291 [ADB36355.1]
  Slin_2919 [ADB38932.1]
  Slin_4364 [ADB40345.1]
  Slin_2462 [ADB38481.1]
  Slin_5177 [ADB41149.1]
  Slin_2011 [ADB38056.1]
  Slin_2465 [ADB38484.1]
  Slin_2590 [ADB38608.1]
  Slin_2410 [ADB38430.1]
  Slin_6302 [ADB42261.1]
  Slin_6295 [ADB42254.1]
  Slin_2236 [ADB38257.1]
  Slin_5207 [ADB41179.1]
  Slin_2870 [ADB38884.1]
  Slin_6102 [ADB42064.1]
  Slin_4160 [ADB40147.1]
  Slin_3852 [ADB39842.1]
  Slin_2953 [ADB38965.1]
  Slin_4931 [ADB40909.1]
  Slin_3862 [ADB39852.1]
  Slin_6387 [ADB42345.1]
  Slin_2238 [ADB38259.1]
  Slin_4093 [ADB40080.1]
  Slin_5209 [ADB41181.1]
  Slin_4361 [ADB40342.1]
  Slin_5753 [ADB41718.1]
  Slin_4927 [ADB40905.1]
  Slin_2951 [ADB38963.1]
  Slin_5180 [ADB41152.1]
  Slin_1670 [ADB37717.1]
  Slin_0721 [ADB36784.1]
  Slin_1027 [ADB37078.1]
  Slin_1615 [ADB37663.1]
  Slin_2580 [ADB38598.1]
  Slin_2592 [ADB38610.1]
  Slin_4928 [ADB40906.1]
  Slin_4930 [ADB40908.1]
  Slin_4932 [ADB40910.1]
  Slin_6420 [ADB42377.1]
  Slin_6620 [ADB42577.1]
  Slin_2458 [ADB38478.1]
  Slin_2952 (fragment) [ADB38964.1]
  Slin_4814 [ADB40792.1]
GT3
  Slin_5697 [ADB41662.1]
GT4
  Slin_2576 [ADB38594.1]
  Slin_6293 [ADB42252.1]
  Slin_5260 [ADB41231.1]
  Slin_3484 [ADB39492.1]
  Slin_2585 [ADB38603.1]
  Slin_4273 [ADB40257.1]
  Slin_4365 [ADB40346.1]
  Slin_6507 [ADB42464.1]
  Slin_1162 [ADB37213.1]
  Slin_6405 [ADB42363.1]
  Slin_2582 [ADB38600.1]
  Slin_3106 [ADB39117.1]
  Slin_6402 [ADB42360.1]
  Slin_2586 [ADB38604.1]
  Slin_6301 [ADB42260.1]
  Slin_0280 [ADB36344.1]
  Slin_0719 [ADB36782.1]
  Slin_3145 [ADB39156.1]
  Slin_3854 [ADB39844.1]
  Slin_4368 [ADB40349.1]
  Slin_4940 [ADB40918.1]
  Slin_6297 [ADB42256.1]
  Slin_6299 [ADB42258.1]
  Slin_3105 [ADB39116.1]
  Slin_3146 [ADB39157.1]
  Slin_4068 [ADB40055.1]
  Slin_4073 [ADB40060.1]
  Slin_4074 [ADB40061.1]
  Slin_4362 [ADB40343.1]
  Slin_4369 [ADB40350.1]
  Slin_6304 [ADB42263.1]
GT5
  Slin_4463 (fragment) [ADB40443.1]
GT9
  Slin_2578 [ADB38596.1]
  Slin_3108 [ADB39119.1]
  Slin_3479 [ADB39487.1]
  Slin_6413 [ADB42370.1]
  Slin_2827 [ADB38841.1]
  Slin_2822 [ADB38836.1]
  Slin_5206 [ADB41178.1]
  Slin_3111 [ADB39122.1]
GT14
  Slin_2457 [ADB38477.1]
GT19
  Slin_3449 [ADB39457.1]
GT20
  Slin_4792 [ADB40770.1]
GT26
  Slin_0717 [ADB36780.1]
  Slin_6412 [ADB42369.1]
  Slin_4357 [ADB40338.1]
GT28
  Slin_4752 [ADB40730.1]
GT30
  Slin_5831 [ADB41796.1]
GT35
  Slin_3551 [ADB39558.1]
GT51
  Slin_3220 [ADB39231.1]
  Slin_1388 [ADB37438.1]
  Slin_3074 [ADB39085.1]
  Slin_5076 [ADB41051.1]
  Slin_2842 [ADB38856.1]
GT119
  Slin_3201 [ADB39212.1]
  Slin_4751 [ADB40729.1]
GT122
  Slin_4092 [ADB40079.1]
GTnc
  Slin_4080 [ADB40067.1]
  Slin_2577 [ADB38595.1]
  Slin_0408 [ADB36472.1]
  Slin_0718 [ADB36781.1]
  Slin_2581 [ADB38599.1]
  Slin_4265 [ADB40249.1]
  Slin_4352 [ADB40333.1]
  Slin_6404 [ADB42362.1]
  Slin_0892 [ADB36946.1]
PL12
  Slin_4069 [ADB40056.1]
PL33
  Slin_2452 [YP_003387271]
PL35
  broad specificity glycosamineglycan lyase I (GAGase I; Slin_2455) [ADB38475.1]
PL38
  Slin_0557 [ADB36621.1]
  Slin_4715 [ADB40693.1]
CE4
  Slin_2237 [ADB38258.1]
CE6
  Slin_1418 [ADB37468.1]
CE7
  Slin_2229 [ADB38250.1]
CE8
  Slin_4787 [ADB40765.1]
CE9
  Slin_2932 [ADB38945.1]
  Slin_6212 [ADB42171.1]
CE11
  Slin_6494 [ADB42451.1]
CE12
  Slin_1242 [ADB37292.1]
  Slin_1231 [ADB37281.1]
CE14
  Slin_0661 [ADB36724.1]
CE15
  glucuronoyl esterase (Slin_1716; SlCE15C) [ADB37762.1]
  glucuronoyl esterase (Slin_6546; SlCE15A) [ADB42503.1]
  glucuronoyl esterase (Slin_6195; SlCE15B) [ADB42154.1]
CE19
  Slin_5622 [ADB41587.1]
CE20
  Slin_1080 [YP_003385930]
  Slin_1717 [YP_003386562]
  Slin_2622 [ADB38639.1]
  Slin_1717 [ADB37763.1]
  Slin_1080 [ADB37131.1]
CEnc
  Slin_2555 [ADB38573.1]
CBM3+CBM3
  Slin_1642 [ADB37689.1]
CBM6
  Slin_4030 [ADB40020.1]
  Slin_3440 [ADB39448.1]
  Slin_1903 [ADB37948.1]
  Slin_4672 [ADB40650.1]
CBM13
  Slin_6290 [ADB42249.1]
CBM35+GH26
  Slin_6532 [ADB42489.1]
CBM38
  Slin_6338 [YP_003391096]
CBM48+GH13
  Slin_5281 (fragment) [ADB41250.1]
  Slin_0759 [ADB36822.1]
  Slin_6209 [ADB42168.1]
  Slin_3113 (fragment) [ADB39124.1]
  Slin_0398 [ADB36462.1]
CBM50
  Slin_1779 [YP_003386623]
  Slin_0302 [YP_003385165]
CBM50+CBM50
  Slin_3043 [YP_003387853]
CBM51
  Slin_4349 [ADB40331.1]
  Slin_2680 [ADB38696.1]
  Slin_2680 [YP_003387495]
CBM98+CBM48+GH13
  Slin_0361 [ADB36425.1]
CBM108
  Slin_1913 [ADB37958.1]
  Slin_1912 [ADB37957.1]
CBMnc+GH78
  Slin_4246 [ADB40230.1]
  Slin_1945 [ADB37990.1]

Together, these records describe Spirosoma linguale DSM 74.